ALMS1: predicted functional interactions
Reactome functional interaction network. Organism: Homo sapiens.

- ALMS1 has a predicted functional interaction (classifier score) with STIL (0.93).